# RNA biosynthesis > transcriptional regulation > transcription factor (LFY)

Organism: Cucumis sativus L.
Source: MapMan bin assignment (PLAZA 5.0)

Genes assigned to this bin (1):
- CsaV3_1G000050

Identifier: 15.5.38
Parent bin: RNA biosynthesis > transcriptional regulation
